Organism: Physcomitrium patens
Source: MapMan bin assignment (MapMan 3, cosmoss V1.6)

Genes assigned to this bin (2):
- Pp1s28_327V6.1
- Pp1s269_71V6.1

MapMan bin: nucleotide metabolism > synthesis > purine > IMP dehydrogenase
Identifier: 23.1.2.30
Parent bin: nucleotide metabolism > synthesis > purine
